Agmatine biosynthesis in Klebsiella michiganensis KCTC 1686

Class: Amine and polyamine biosynthesis. Proteins placed by automatic annotation (unreviewed entries).

Sub-pathway: agmatine from L-arginine
Step 1 of 1: arginine decarboxylase (EC 4.1.1.19). Genes: speA (KOX_02635, A0A0H3H1K0)
  L-arginine + H(+) = agmatine + CO2 [RHEA:17641]
